A KEGG organism pathway
Organism: Alistipes indistinctus (Prokaryotes > Bacteria > Bacteroidota > Alistipes)
Genes are placed on KEGG's reference pathway by orthology. The organism may not use every step.

Reaction sequence 1 (genes listed for only part of it):
Step 1: UDP-N-acetyl-alpha-D-glucosamine => UDP-3-O-(3-hydroxytetradecanoyl)-N-acetylglucosamine. (3R)-3-Hydroxytetradecanoyl-[acyl-carrier protein] + UDP-N-acetyl-alpha-D-glucosamine <=> Acyl-carrier protein + UDP-3-O-(3-hydroxytetradecanoyl)-N-acetylglucosamine (R04567, EC 2.3.1.129). Catalysed by UDP-N-acetylglucosamine acyltransferase: lpxA (AI2BBH_03830).
Step 2: UDP-3-O-(3-hydroxytetradecanoyl)-N-acetylglucosamine => UDP-3-O-(3-hydroxytetradecanoyl)-D-glucosamine. UDP-3-O-(3-hydroxytetradecanoyl)-N-acetylglucosamine + H2O <=> UDP-3-O-(3-hydroxytetradecanoyl)-D-glucosamine + Acetate (R04587, EC 3.5.1.108). Catalysed by UDP-3-O-[3-hydroxymyristoyl] N-acetylglucosamine deacetylase / 3-hydroxyacyl-[acyl-carrier-protein] dehydratase: fabZ (AI2BBH_03840).
Step 3: UDP-3-O-(3-hydroxytetradecanoyl)-D-glucosamine => UDP-2,3-bis(3-hydroxytetradecanoyl)glucosamine. UDP-3-O-(3-hydroxytetradecanoyl)-D-glucosamine + (3R)-3-Hydroxytetradecanoyl-[acyl-carrier protein] <=> UDP-2,3-bis(3-hydroxytetradecanoyl)glucosamine + Acyl-carrier protein (R04550, EC 2.3.1.191). Catalysed by UDP-3-O-[3-hydroxymyristoyl] glucosamine N-acyltransferase: lpxD (AI2BBH_01350).
Step 4: UDP-2,3-bis(3-hydroxytetradecanoyl)glucosamine => Lipid X. UDP-2,3-bis(3-hydroxytetradecanoyl)glucosamine + H2O <=> UMP + Lipid X (R04549, EC 3.6.1.54). Catalysed by UDP-2,3-diacylglucosamine hydrolase: AI2BBH_05330.
Step 5: UDP-2,3-bis(3-hydroxytetradecanoyl)glucosamine + Lipid X => Lipid A disaccharide. UDP-2,3-bis(3-hydroxytetradecanoyl)glucosamine + Lipid X <=> UDP + Lipid A disaccharide (R04606, EC 2.4.1.182). Catalysed by lipid-A-disaccharide synthase: lpxB (AI2BBH_00790).
Step 6: Lipid A disaccharide => 2,3,2'3'-Tetrakis(3-hydroxytetradecanoyl)-D-glucosaminyl-1,6-beta-D-glucosamine 1,4'-bisphosphate. ATP + Lipid A disaccharide <=> ADP + 2,3,2'3'-Tetrakis(3-hydroxytetradecanoyl)-D-glucosaminyl-1,6-beta-D-glucosamine 1,4'-bisphosphate (R04657, EC 2.7.1.130). Catalysed by tetraacyldisaccharide 4'-kinase: lpxK (AI2BBH_09090).
Step 7: 2,3,2'3'-Tetrakis(3-hydroxytetradecanoyl)-D-glucosaminyl-1,6-beta-D-glucosamine 1,4'-bisphosphate => 3-Deoxy-D-manno-octulosonyl-lipid IV(A). 2,3,2'3'-Tetrakis(3-hydroxytetradecanoyl)-D-glucosaminyl-1,6-beta-D-glucosamine 1,4'-bisphosphate + CMP-3-deoxy-D-manno-octulosonate <=> 3-Deoxy-D-manno-octulosonyl-lipid IV(A) + CMP (R04658, EC 2.4.99.12). Catalysed by 3-deoxy-D-manno-octulosonic-acid transferase: AI2BBH_08010.
Step 8: 3-Deoxy-D-manno-octulosonyl-lipid IV(A) => KDO2-lipid IVA. 3-Deoxy-D-manno-octulosonyl-lipid IV(A) + CMP-3-deoxy-D-manno-octulosonate <=> KDO2-lipid IVA + CMP (R05074, EC 2.4.99.13). Catalysed by 3-deoxy-D-manno-octulosonic-acid transferase: AI2BBH_08010.
Step 9: KDO2-lipid IVA => Lauroyl-KDO2-lipid IV(A). Dodecanoyl-[acyl-carrier protein] + KDO2-lipid IVA <=> Lauroyl-KDO2-lipid IV(A) + Acyl-carrier protein (R05146, EC 2.3.1.241). Catalysed by Kdo2-lipid IVA lauroyltransferase/acyltransferase: AI2BBH_01090.
Step 10: Lauroyl-KDO2-lipid IV(A) => KDO2-lipid A. Reaction R05075. No gene is listed for this step.

Further reactions:
  D-Arabinose 5-phosphate => 3-Deoxy-D-manno-octulosonate 8-phosphate. 3-Deoxy-D-manno-octulosonate 8-phosphate + Orthophosphate <=> Phosphoenolpyruvate + D-Arabinose 5-phosphate + H2O (R03254, EC 2.5.1.55). Catalysed by 2-dehydro-3-deoxyphosphooctonate aldolase (KDO 8-P synthase): AI2BBH_03280.
  3-Deoxy-D-manno-octulosonate 8-phosphate => 3-Deoxy-D-manno-octulosonate. 3-Deoxy-D-manno-octulosonate 8-phosphate + H2O <=> 3-Deoxy-D-manno-octulosonate + Orthophosphate (R03350, EC 3.1.3.45). Catalysed by 3-deoxy-D-manno-octulosonate 8-phosphate phosphatase (KDO 8-P phosphatase): AI2BBH_19780.
  3-Deoxy-D-manno-octulosonate => CMP-3-deoxy-D-manno-octulosonate. CTP + 3-Deoxy-D-manno-octulosonate <=> Diphosphate + CMP-3-deoxy-D-manno-octulosonate (R03351, EC 2.7.7.38). Catalysed by 3-deoxy-manno-octulosonate cytidylyltransferase (CMP-KDO synthetase): kdsB (AI2BBH_23500).
  Sedoheptulose 7-phosphate <=> D-glycero-beta-D-manno-Heptose 7-phosphate (R05645, EC 5.3.1.28). Catalysed by D-sedoheptulose 7-phosphate isomerase: gmhA (AI2BBH_09600).
  D-glycero-beta-D-manno-Heptose 1,7-bisphosphate => D-glycero-beta-D-manno-Heptose 1-phosphate. D-glycero-beta-D-manno-Heptose 1,7-bisphosphate + H2O <=> D-glycero-beta-D-manno-Heptose 1-phosphate + Orthophosphate (R05647, EC 3.1.3.82). Catalysed by D-glycero-D-manno-heptose 1,7-bisphosphate phosphatase: gmhB (AI2BBH_01760).
  Sedoheptulose 7-phosphate <=> D-glycero-alpha-D-manno-Heptose 7-phosphate (R09769, EC 5.3.1.28). Catalysed by D-sedoheptulose 7-phosphate isomerase: gmhA.
  D-glycero-alpha-D-manno-Heptose 7-phosphate => D-glycero-alpha-D-manno-Heptose 1,7-bisphosphate. D-glycero-alpha-D-manno-Heptose 7-phosphate + ATP <=> D-glycero-alpha-D-manno-Heptose 1,7-bisphosphate + ADP (R09770, EC 2.7.1.168). Catalysed by D-glycero-alpha-D-manno-heptose-7-phosphate kinase: AI2BBH_01740.
  D-glycero-alpha-D-manno-Heptose 1,7-bisphosphate => D-glycero-alpha-D-manno-Heptose 1-phosphate. D-glycero-alpha-D-manno-Heptose 1,7-bisphosphate + H2O <=> D-glycero-alpha-D-manno-Heptose 1-phosphate + Orthophosphate (R09771, EC 3.1.3.83). Catalysed by D-glycero-D-manno-heptose 1,7-bisphosphate phosphatase: gmhB.
  Octadecanoyl-[acyl-carrier protein] + H. pylori KDO2-lipid IVA <=> Stearoyl-KDO2-lipid IVA + Acyl-carrier protein (R12193, EC 2.3.1.-). Catalysed by Kdo2-lipid IVA lauroyltransferase/acyltransferase: AI2BBH_01090.
  D-Arabinose 5-phosphate <=> D-Ribulose 5-phosphate (R01530, EC 5.3.1.13). Catalysed by arabinose-5-phosphate isomerase: AI2BBH_15890.
  3-Deoxy-D-manno-octulosonyl-lipid IV(A) + CMP-3-deoxy-D-manno-octulosonate <=> Di[3-deoxy-D-manno-octulosonyl]-lipid IV(A) + CMP (R06285, EC 2.4.99.13). Catalysed by 3-deoxy-D-manno-octulosonic-acid transferase: AI2BBH_08010.
  D-glycero-alpha-D-manno-Heptose 1-phosphate + GTP <=> GDP-D-glycero-alpha-D-manno-heptose + Diphosphate (R09772, EC 2.7.7.71). Catalysed by D-glycero-alpha-D-manno-heptose 1-phosphate guanylyltransferase: AI2BBH_01750.

This pathway is Lipopolysaccharide biosynthesis - Alistipes indistinctus.
KEGG pathway ait00540
Class: Metabolism > Glycan biosynthesis and metabolism

Lipopolysaccharide (LPS) is the major component of the outer membrane of Gram-negative bacteria consisting of three domains: a hydrophobic anchor called lipid A, a non-repeating core oligosaccharide (OS) and a repetitive glycan polymer called O-antigen or O-polysaccharide (O-PS). The enzymes for the biosynthesis of lipid A are well conserved among Gram-negative bacterial species. The core OS connecting lipid A with O-antigen is divided into inner and outer parts. Five core types, K-12 and R1-R4, are identified in Escherichia coli, with the common inner part composed of Kdo (ketodeoxyoctulosonic acid) and Hep (heptose) residues and the outer part made of various sugar residues. O-antigen is the most variable part used for serotyping of pathogenic Escherichia coli, where about 170 types are known. All three domains are involved in toxicity, pathogenicity, antimicrobial resistance and other activities.
